A KEGG organism pathway
Organism: Thermococcus siculi (Prokaryotes > Archaea > Methanobacteriota > Thermococcus)
Projected from a reference pathway through KEGG orthologs, so not all of it need apply to this organism.

Genes:
  A3L11_00390: proteasome-activating nucleotidase [K03420]
  A3L11_04530: proteasome subunit alpha [K03432; EC 3.4.25.1]
  A3L11_00170: proteasome subunit beta [K03433; EC 3.4.25.1]
  A3L11_05300: proteasome subunit beta [K03433; EC 3.4.25.1]

This pathway is Proteasome - Thermococcus siculi.
KEGG pathway tsl03050
Class: Genetic Information Processing > Folding, sorting and degradation

The proteasome is a protein-destroying apparatus involved in many essential cellular functions, such as regulation of cell cycle, cell differentiation, signal transduction pathways, antigen processing for appropriate immune responses, stress signaling, inflammatory responses, and apoptosis. It is capable of degrading a variety of cellular proteins in a rapid and timely fashion and most substrate proteins are modified by ubiquitin before their degradation by the proteasome. The proteasome is a large protein complex consisting of a proteolytic core called the 20S particle and ancillary factors that regulate its activity in various ways. The most common form is the 26S proteasome containing one 20S core particle and two 19S regulatory particles that enable the proteasome to degrade ubiquitinated proteins by an ATP-dependent mechanism. Another form is the immunoproteasome containing two 11S regulatory particles, PA28 alpha and PA28 beta, which are induced by interferon gamma under the conditions of intensified immune response. Other regulatory particles include PA28 gamma and PA200. Although PA28 gamma also belongs to a family of activators of the 20S proteasome, it is localized within the nucleus and forms a homoheptamer. PA28 gamma has been implicated in the regulation of cell cycle progression and apoptosis. PA200 has been identified as a large nuclear protein that stimulates proteasomal hydrolysis of peptides.
